(S)-3-hydroxy-3-methylglutaryl-CoA degradation in Paraburkholderia sprentiae WSM5005

Class: Metabolic intermediate metabolism. Proteins placed by automatic annotation (unreviewed entries).

Sub-pathway: acetoacetate from (S)-3-hydroxy-3-methylglutaryl-CoA
Step 1 of 1: hydroxymethylglutaryl-CoA lyase (EC 4.1.3.4). Genes: BJG93_11660 (A0A1I9YI48)
  (3S)-3-hydroxy-3-methylglutaryl-CoA = acetoacetate + acetyl-CoA [RHEA:24404]
